# Ascorbate Metabolism (SMP0385933, PW394485)

Organism: Haemophilus haemolyticus M19501
Category: Metabolite Pathway / Metabolic
Propagated by homology from SMP0000814

## Summary
E. coli is able to utilize L-ascorbate (vitamin C) as the sole source of carbon under anaerobic and aerobic conditions. Ascorbic acid in the cytoplasm is processed through a spontaneous reaction with a hydrogen ion and hydrogen peroxide, producing water, dehydroascorbic acid and ascorbic acid. Dehydroascorbic acid reacts with water spontaneously producing an isomer, dehydroascorbate (bicyclic form). The compound then loses a hydrogen ion resulting in a 2,3-Diketo-L-gulonate which is then reduced through a NADH dependent 2,3 diketo-L-gulonate reductase, releasing a NAD and 3-Dehydro-L-gulonate. 3-Dehydro-L-gulonate is phosphorylated through an ATP mediated L-xylulose/3-keto-L-gulonate kinase resulting in an ADP, hydrogen ion and a 3-Keto-L-gulonate 6 phosphate. L-ascorbate can also be imported and converted to L-ascorbate-6-phosphate by the L-ascorbate PTS transporter. L-ascorbate-6-phosphate reacts with a probable L-ascorbate-6-phosphate lactonase ulaG, resulting in a 3-keto-L-gulonate 6-phosphate. The compound 3-keto-L-gulonate 6-phosphate can then be processed aerobically or anaerobically. Aerobic: 3-keto-L-gulonate 6-phosphate is decarboxylated by a 3-keto-L-gulonate-6-phosphate decarboxylase ulaD, releasing carbon dioxide and L-xylulose-5-phosphate, which is then changed into an isomer by L-ribulose-5-phosphate 3-epimerase ulaE, resulting in L-ribulose 5-phosphate. The product also changes into a different isomer through a L-ribulose-5-phosphate 4-epimerase ulaF resulting in Xylulose 5-phosphate, which is finally used as part of the pentose phosphate pathway. Anaerobic: 3-keto-L-gulonate 6-phosphate is decarboxylated by 3-keto-L-gulonate 6-phosphate decarboxylase sgbH, releasing carbon dioxide and L-xylulose-5-phosphate, which is changed into an isomer by predicted L-xylulose 5-phosphate 3-epimerase, resulting in L-ribulose 5-phosphate. The product again changes into a different isomer through a L-ribulose-5-phosphate 4-epimerase resulting in Xylulose 5-phosphate. Xylulose 5-phosphate then continues as part of the pentose phosphate pathway. Expression of the ula regulon is regulated by the L-ascorbate 6-phosphate-binding repressor UlaR and by cAMP-CRP. Under aerobic conditions, metabolism of L-ascorbate is hindered by the special reactivity and toxicity of this compound in the presence of oxygen.

## Proteins
Hydroxyacylglutathione hydrolase; 2,3-bisphosphoglycerate-dependent phosphoglycerate mutase; Phosphocarrier protein HPr; Multiphosphoryl transfer protein; Probable sugar efflux transporter

## Genes in the diagram
gloB, GG9_1568, gpmA, GG9_1044, GG9_0885, GG9_1176, hscA, nrfE, GG9_0340, ptsH, fruB, htpG, sotB

## Compounds and other labels in the diagram
2,3-Diketo-L-gulonate; 3-Dehydro-L-gulonate; 3-keto-L-gulonate 6-phosphate; Adenosine diphosphate; Adenosine triphosphate; Ascorbic acid; Carbon dioxide; dehydroascorbate (bicyclic form); Dehydroascorbic acid; Hydrogen Ion; Hydrogen peroxide; L-ascorbate 6-phosphate;  L-ribulose 5-phosphate; L-xylulose -5-phosphate; NAD; NADH; Phosphate; Water; Xylulose 5-phosphate

## Reactions among these elements
1. Hydrogen peroxide + Hydrogen Ion + 2 Ascorbic acid => Dehydroascorbic acid + Ascorbic acid + 2 Water
2. Dehydroascorbic acid => 2,3-Diketo-L-gulonate + Hydrogen Ion
3. Dehydroascorbic acid + Water => dehydroascorbate (bicyclic form)
4. dehydroascorbate (bicyclic form) => Hydrogen Ion + 2,3-Diketo-L-gulonate